Regulon: Vocar.0048s0009 targets
Species: Volvox carteri
Database: PlantRegMap
Method: promoter scan with the factor's binding motif, no further support

Genes with the motif in their promoter (150):
Vocar.0026s0131, Vocar.0011s0318, Vocar.0017s0088, Vocar.0001s0150, Vocar.0018s0203, Vocar.0011s0330, Vocar.0009s0184, Vocar.0011s0319, Vocar.0019s0249, Vocar.0019s0198, Vocar.0015s0376, Vocar.0020s0097, Vocar.0050s0066, Vocar.0027s0117, Vocar.0007s0298, Vocar.0037s0073, Vocar.0013s0116, Vocar.0040s0002, Vocar.0071s0024, Vocar.0008s0249, Vocar.0028s0086, Vocar.0001s0528, Vocar.0001s1211, Vocar.0049s0016, Vocar.0001s1471,
Vocar.0002s0670, Vocar.0029s0044, Vocar.0008s0176, Vocar.0011s0199, Vocar.0004s0378, Vocar.0018s0083, Vocar.0015s0149, Vocar.0009s0236, Vocar.0022s0216, Vocar.0016s0067, Vocar.0017s0213, Vocar.0054s0049, Vocar.0014s0075, Vocar.0001s0369, Vocar.0001s0250, Vocar.0009s0004, Vocar.0001s0300, Vocar.0026s0155, Vocar.0017s0214, Vocar.0027s0108, Vocar.0020s0135, Vocar.0014s0110, Vocar.0059s0036, Vocar.0005s0047, Vocar.0001s0413,
Vocar.0045s0005, Vocar.0001s1132, Vocar.0034s0047, Vocar.0013s0238, Vocar.0037s0072, Vocar.0001s0070, Vocar.0073s0031, Vocar.0007s0373, Vocar.0002s0058, Vocar.0002s0388, Vocar.0011s0093, Vocar.0034s0061, Vocar.0008s0242, Vocar.0012s0115, Vocar.0008s0218, Vocar.0045s0011, Vocar.0001s0128, Vocar.0059s0002, Vocar.0001s0016, Vocar.0001s0124, Vocar.0008s0400, Vocar.0005s0347, Vocar.0063s0032, Vocar.0001s1115, Vocar.0036s0003,
Vocar.0007s0088, Vocar.0011s0125, Vocar.0061s0021, Vocar.0001s1276, Vocar.0073s0032, Vocar.0069s0013, Vocar.0006s0128, Vocar.0002s0057, Vocar.0007s0144, Vocar.0001s1493, Vocar.0011s0331, Vocar.0009s0207, Vocar.0007s0066, Vocar.0001s0120, Vocar.0030s0071, Vocar.0012s0244, Vocar.0028s0047, Vocar.0021s0167, Vocar.0007s0040, Vocar.0001s1676, Vocar.0031s0139, Vocar.0045s0066, Vocar.0001s1316, Vocar.0056s0041, Vocar.0013s0066,
Vocar.0001s1494, Vocar.0044s0064, Vocar.0035s0078, Vocar.0001s1212, Vocar.0061s0032, Vocar.0001s1562, Vocar.0001s0565, Vocar.0055s0045, Vocar.0023s0065, Vocar.0002s0038, Vocar.0023s0023, Vocar.0003s0407, Vocar.0043s0067, Vocar.0002s0459, Vocar.0003s0315, Vocar.0015s0353, Vocar.0001s0839, Vocar.0007s0122, Vocar.0004s0250, Vocar.0002s0336, Vocar.0002s0301, Vocar.0009s0338, Vocar.0024s0236, Vocar.0059s0028, Vocar.0018s0119,
Vocar.0014s0047, Vocar.0035s0063, Vocar.0007s0090, Vocar.0004s0515, Vocar.0001s0153, Vocar.0001s0577, Vocar.0023s0134, Vocar.0032s0133, Vocar.0020s0098, Vocar.0050s0065, Vocar.0024s0004, Vocar.0040s0050, Vocar.0063s0031, Vocar.0019s0048, Vocar.0059s0001, Vocar.0028s0009, Vocar.0021s0006, Vocar.0032s0055, Vocar.0004s0432, Vocar.0006s0011, Vocar.0011s0101, Vocar.0003s0398, Vocar.0040s0009, Vocar.0024s0151, Vocar.0001s0249
